Naphthalene degradation - Pseudomonas rhizophila
KEGG pathway prhz00626
Organism: Pseudomonas rhizophila (Prokaryotes > Bacteria > other Gammaproteobacteria > Pseudomonas)
Derived from the reference map by orthology, which does not show that the pathway is active here.
Class: Metabolism > Xenobiotics biodegradation and metabolism

Reactions
  1-Hydroxymethylnaphthalene => 1-Naphthaldehyde. 1-Hydroxymethylnaphthalene + NAD+ <=> 1-Naphthaldehyde + NADH + H+ (R06917, EC 1.1.1.1). Catalysed by S-(hydroxymethyl)glutathione dehydrogenase / alcohol dehydrogenase: CRX69_03845; alcohol dehydrogenase: CRX69_11620.
  (2-Naphthyl)methanol => 2-Naphthaldehyde. (2-Naphthyl)methanol + NAD+ <=> 2-Naphthaldehyde + NADH + H+ (R06927, EC 1.1.1.1). Catalysed by S-(hydroxymethyl)glutathione dehydrogenase / alcohol dehydrogenase: CRX69_03845; alcohol dehydrogenase: CRX69_11620.
